Organism: Peptoniphilus duerdenii ATCC BAA-1640. Proteins placed by automatic annotation (unreviewed entries).

Sub-pathway: 2-oxobutanoate from L-threonine
Step 1 of 1: threonine ammonia-lyase (EC 4.3.1.19). Genes: ilvA (HMPREF9225_1931, E0NP42)
  L-threonine = 2-oxobutanoate + NH4(+) [RHEA:22108]

Sub-pathway: L-isoleucine from 2-oxobutanoate
Step 3 of 4: dihydroxy-acid dehydratase (EC 4.2.1.9). Genes: ilvD (HMPREF9225_0178, E0NJ39)
  (2R,3R)-2,3-dihydroxy-3-methylpentanoate = (S)-3-methyl-2-oxopentanoate + H2O [RHEA:27694]
  (2R)-2,3-dihydroxy-3-methylbutanoate = 3-methyl-2-oxobutanoate + H2O [RHEA:24809]

Pathway: L-isoleucine biosynthesis (amino-acid biosynthesis) in Peptoniphilus duerdenii ATCC BAA-1640.
